FoF1-type ATP synthase in Isoalcanivorax pacificus W11-5

Genome GCF_000299335.2 (Gammaproteobacteria); 9 of 12 orthologous groups present.

- AtpA, FoF1-type ATP synthase, alpha subunit (COG0056; EC 7.1.2.2): S7S_RS18325 (WP_008734518.1, 514 aa)
  ATP + H2O + 4 H(+)(in) = ADP + phosphate + 5 H(+)(out)
- AtpD, FoF1-type ATP synthase, beta subunit (COG0055; EC 7.1.2.2): S7S_RS18315 (WP_008734522.1, 461 aa)
  ATP + H2O + 4 H(+)(in) = ADP + phosphate + 5 H(+)(out)
- AtpG, FoF1-type ATP synthase, gamma subunit (COG0224; EC 7.1.2.2): S7S_RS18320 (WP_008734520.1, 290 aa)
  ATP + H2O + 4 H(+)(in) = ADP + phosphate + 5 H(+)(out)
- AtpH, FoF1-type ATP synthase, delta subunit (COG0712; EC 7.1.2.2): S7S_RS18330 (WP_008734516.1, 178 aa)
  ATP + H2O + 4 H(+)(in) = ADP + phosphate + 5 H(+)(out)
- AtpC, FoF1-type ATP synthase, epsilon subunit (COG0355; EC 7.1.2.2): S7S_RS18310 (WP_008734524.1, 144 aa)
  ATP + H2O + 4 H(+)(in) = ADP + phosphate + 5 H(+)(out)
- AtpB, FoF1-type ATP synthase, membrane subunit a (COG0356; EC 7.1.2.2): S7S_RS18345 (WP_008734508.1, 290 aa)
  ATP + H2O + 4 H(+)(in) = ADP + phosphate + 5 H(+)(out)
- AtpF, FoF1-type ATP synthase, membrane subunit b or b' (COG0711; EC 7.1.2.2): S7S_RS18335 (WP_008734513.1, 156 aa)
  ATP + H2O + 4 H(+)(in) = ADP + phosphate + 5 H(+)(out)
- AtpE, FoF1-type ATP synthase, membrane subunit c/Archaeal/vacuolar-type H+-ATPase, subunit K (COG0636; EC 7.1.2.2): S7S_RS18340 (WP_008734510.1, 72 aa)
  ATP + H2O + 4 H(+)(in) = ADP + phosphate + 5 H(+)(out)
- AtpI, FoF1-type ATP synthase accessory protein AtpI (COG3312; EC 7.1.2.2): S7S_RS18350 (WP_238582916.1, 143 aa)
  ATP + H2O + 4 H(+)(in) = ADP + phosphate + 5 H(+)(out)
Not found in this genome: AtpZ (COG5336), Atp1 (COG5756), AtpR (COG5757)
